Molybdopterin biosynthesis in Microvirga flocculans

Class: Cofactor biosynthesis. Proteins placed by automatic annotation (unreviewed entries).

Member: molybdopterin synthase (EC 2.8.1.12). Genes: GGR34_000713 (A0A7W6N796)
  2 [molybdopterin-synthase sulfur-carrier protein]-C-terminal-Gly-aminoethanethioate + cyclic pyranopterin phosphate + H2O = molybdopterin + 2 [molybdopterin-synthase sulfur-carrier protein]-C-terminal Gly-Gly + 2 H(+) [RHEA:26333]
Member: molybdopterin molybdotransferase (EC 2.10.1.1). Genes: GGR34_002497 (A0A7W6IG43)
  adenylyl-molybdopterin + molybdate = Mo-molybdopterin + AMP + H(+) [RHEA:35047]
Member: GTP 3',8-cyclase (EC 4.1.99.22). Genes: moaA (GGR34_001019, A0A7W6N778)
  GTP + AH2 + S-adenosyl-L-methionine = (8S)-3',8-cyclo-7,8-dihydroguanosine 5'-triphosphate + 5'-deoxyadenosine + L-methionine + A + H(+) [RHEA:49576]
Member: cyclic pyranopterin monophosphate synthase (EC 4.6.1.17). Genes: moaC (GGR34_002496, A0A7W6IG19)
  (8S)-3',8-cyclo-7,8-dihydroguanosine 5'-triphosphate = cyclic pyranopterin phosphate + diphosphate [RHEA:49580]
Other members. Genes: GGR34_001833 (A0A7W6IEV4), GGR34_002022 (A0A7W6IF83)
